Lipopolysaccharide biosynthesis in Microvirga lotononidis

Class: Bacterial outer membrane biogenesis. Proteins placed by automatic annotation (unreviewed entries).

Member: 3-deoxy-8-phosphooctulonate synthase (EC 2.5.1.55). Genes: kdsA (MicloDRAFT_00021870, I4Z0G3)
  D-arabinose 5-phosphate + phosphoenolpyruvate + H2O = 3-deoxy-alpha-D-manno-2-octulosonate-8-phosphate + phosphate [RHEA:14053]
